One subsystem of 16bestgem Undaria pinnatifida, a genome-scale metabolic model of Undaria pinnatifida: 7 reactions and 49 genes.

- CDP + a reduced thioredoxin → dCDP + an oxidized thioredoxin + H2O in the cytosol. CDPREDUCT-RXN, encoded by (UNPIN0025CG0280) or (UNPIN0037CG0160) or (UNPIN1254CG0010) or (UNPIN0001CG0560) or (UNPIN0658CG0020 and UNPIN0668CG0030) or (UNPIN0675CG0070) or (UNPIN0658CG0020 and UNPIN0668CG0030 and UNPIN0032CG0410) or (UNPIN0032CG0410) or (UNPIN1489CG0030) or (UNPIN0675CG0070 and UNPIN1254CG0010) or (UNPIN0039CG0040) or (UNPIN0032CG0280) or (UNPIN1489CG0030 and UNPIN1254CG0010 and UNPIN0032CG0280 and UNPIN0025CG0280 and UNPIN0675CG0070) or (UNPIN2265CG0010).
- ATP + dCDP → ADP + dCTP in the cytosol. ATP:nucleoside-diphosphate phosphatransferase, encoded by (UNPIN1599CG0050) or (UNPIN1254CG0010) or (UNPIN0007CG0140) or (UNPIN0497CG0040 and UNPIN2367CG0020) or (UNPIN0188CG0270) or (UNPIN0098CG0240) or (UNPIN0675CG0070) or (UNPIN0001CG0490) or (UNPIN0043CG0060) or (UNPIN0025CG0280) or (UNPIN0006CG0570) or (UNPIN0029CG0330) or (UNPIN1489CG0030) or (UNPIN0188CG0270 and UNPIN0007CG0140) or (UNPIN0675CG0070 and UNPIN1254CG0010) or (UNPIN0002CG0710) or (UNPIN0848CG0030 and UNPIN0159CG0240) or (UNPIN1489CG0030 and UNPIN1254CG0010 and UNPIN0032CG0280 and UNPIN0025CG0280 and UNPIN0675CG0070) or (UNPIN0006CG0570 and UNPIN0497CG0040 and UNPIN2367CG0020) or (UNPIN2265CG0010) or (UNPIN1599CG0040).
- ATP + dTMP → ADP + dTDP in the cytosol. ATP:dTMP phosphotransferase, encoded by (UNPIN1331CG0090) or (UNPIN0186CG0030).
- ATP + dTDP → dTTP + ADP in the cytosol. ATP:nucleoside-diphosphate phosphatransferase, encoded by (UNPIN0497CG0040 and UNPIN2367CG0020) or (UNPIN0006CG0570) or (UNPIN0188CG0270 and UNPIN0007CG0140) or (UNPIN0098CG0240) or (UNPIN1489CG0030 and UNPIN1254CG0010 and UNPIN0032CG0280 and UNPIN0025CG0280 and UNPIN0675CG0070) or (UNPIN0043CG0060) or (UNPIN0001CG0490) or (UNPIN0006CG0570 and UNPIN0497CG0040 and UNPIN2367CG0020) or (UNPIN0025CG0280) or (UNPIN1599CG0050) or (UNPIN0675CG0070) or (UNPIN1254CG0010) or (UNPIN0007CG0140) or (UNPIN0188CG0270) or (UNPIN0029CG0330) or (UNPIN1489CG0030) or (UNPIN0675CG0070 and UNPIN1254CG0010) or (UNPIN0002CG0710) or (UNPIN0848CG0030 and UNPIN0159CG0240) or (UNPIN2265CG0010) or (UNPIN1599CG0040).
- UDP + a reduced thioredoxin → dUDP + an oxidized thioredoxin + H2O in the cytosol. UDPREDUCT-RXN, encoded by (UNPIN1254CG0010) or (UNPIN0001CG0560) or (UNPIN0675CG0070) or (UNPIN0658CG0020 and UNPIN0668CG0030) or (UNPIN0025CG0280) or (UNPIN0037CG0160) or (UNPIN1489CG0030 and UNPIN1254CG0010 and UNPIN0032CG0280 and UNPIN0025CG0280 and UNPIN0675CG0070) or (UNPIN0039CG0040) or (UNPIN0032CG0410) or (UNPIN1489CG0030) or (UNPIN0675CG0070 and UNPIN1254CG0010) or (UNPIN0658CG0020 and UNPIN0668CG0030 and UNPIN0032CG0410) or (UNPIN0032CG0280) or (UNPIN2265CG0010).
- ATP + dUDP → ADP + dUTP in the cytosol. ATP:nucleoside-diphosphate phosphatransferase, encoded by (UNPIN0007CG0140) or (UNPIN0043CG0060) or (UNPIN1599CG0050) or (UNPIN0025CG0280) or (UNPIN0098CG0240) or (UNPIN0675CG0070) or (UNPIN0001CG0490) or (UNPIN1254CG0010) or (UNPIN0188CG0270) or (UNPIN1489CG0030) or (UNPIN0029CG0330) or (UNPIN0497CG0040 and UNPIN2367CG0020) or (UNPIN0006CG0570) or (UNPIN0188CG0270 and UNPIN0007CG0140) or (UNPIN0002CG0710) or (UNPIN0848CG0030 and UNPIN0159CG0240) or (UNPIN1489CG0030 and UNPIN1254CG0010 and UNPIN0032CG0280 and UNPIN0025CG0280 and UNPIN0675CG0070) or (UNPIN0006CG0570 and UNPIN0497CG0040 and UNPIN2367CG0020) or (UNPIN0675CG0070 and UNPIN1254CG0010) or (UNPIN2265CG0010) or (UNPIN1599CG0040).
- dUTP + H2O → H+ + dUMP + diphosphate in the cytosol. nucleotide diphosphatase, encoded by (UNPIN0091CG0230) or (UNPIN0003CG0220) or (UNPIN1945CG0010 and UNPIN0684CG0010) or (UNPIN0060CG0300) or (UNPIN0003CG0210) or (UNPIN0105CG0120 and UNPIN2679CG0030 and UNPIN0061CG0360) or (UNPIN2994CG0020 and UNPIN0453CG0040) or (UNPIN0081CG0190) or (UNPIN0655CG0040) or (UNPIN0286CG0090) or (UNPIN1945CG0010) or (UNPIN0250CG0120) or (UNPIN2994CG0020) or (UNPIN0117CG0090) or (UNPIN0045CG0240) or (UNPIN0113CG0020) or (UNPIN1408CG0050 and UNPIN0641CG0070) or (UNPIN0060CG0310).

Genes: UNPIN0025CG0280, UNPIN0037CG0160, UNPIN1254CG0010, UNPIN0001CG0560, UNPIN0658CG0020, UNPIN0668CG0030, UNPIN0675CG0070, UNPIN0032CG0410, UNPIN1489CG0030, UNPIN0039CG0040, UNPIN0032CG0280, UNPIN2265CG0010, UNPIN1599CG0050, UNPIN0007CG0140, UNPIN0497CG0040, UNPIN2367CG0020, UNPIN0188CG0270, UNPIN0098CG0240, UNPIN0001CG0490, UNPIN0043CG0060, UNPIN0006CG0570, UNPIN0029CG0330, UNPIN0002CG0710, UNPIN0848CG0030, UNPIN0159CG0240, UNPIN1599CG0040, UNPIN1331CG0090, UNPIN0186CG0030, UNPIN0091CG0230, UNPIN0003CG0220, UNPIN1945CG0010, UNPIN0684CG0010, UNPIN0060CG0300, UNPIN0003CG0210, UNPIN0105CG0120, UNPIN2679CG0030, UNPIN0061CG0360, UNPIN2994CG0020, UNPIN0453CG0040, UNPIN0081CG0190, UNPIN0655CG0040, UNPIN0286CG0090, UNPIN0250CG0120, UNPIN0117CG0090, UNPIN0045CG0240, UNPIN0113CG0020, UNPIN1408CG0050, UNPIN0641CG0070, UNPIN0060CG0310

Subsystem: pyrimidine deoxyribonucleotides de novo biosynthesis III